Organism: Xylella fastidiosa M23. Proteins placed by automatic annotation (unreviewed entries).

Sub-pathway: UDP from UMP (UMPK route)
Step 1 of 1: UMP kinase (EC 2.7.4.22). Genes: pyrH (XfasM23_0332, B2I7Q2)
  UMP + ATP = UDP + ADP [RHEA:24400]

Pathway: CTP biosynthesis via de novo pathway (pyrimidine metabolism) in Xylella fastidiosa M23.
